# Homologous recombination - Bifidobacterium coryneforme
KEGG pathway bcor03440
Organism: Bifidobacterium coryneforme (Prokaryotes > Bacteria > Actinomycetota > Bifidobacterium)
Projected from a reference pathway through KEGG orthologs, so not all of it need apply to this organism.
Class: Genetic Information Processing > Replication and repair

Homologous recombination (HR) is essential for the accurate repair of DNA double-strand breaks (DSBs), potentially lethal lesions. HR takes place in the late S-G2 phase of the cell cycle and involves the generation of a single-stranded region of DNA, followed by strand invasion, formation of a Holliday junction, DNA synthesis using the intact strand as a template, branch migration and resolution. It is investigated that RecA/Rad51 family proteins play a central role. The breast cancer susceptibility protein Brca2 and the RecQ helicase BLM (Bloom syndrome mutated) are tumor suppressors that maintain genome integrity, at least in part, through HR.

Genes
BCOR_0231: single-strand DNA-binding protein [K03111]
BCOR_0984: phage-related single-strand binding protein [K03111]
BCOR_1059: single-strand binding family protein [K03111]
BCOR_0039: DNA replication and repair protein RecF [K03629]
BCOR_0422: DNA repair protein RecO [K03584]
BCOR_1330: recombination protein RecR [K06187]
BCOR_0536: RecA protein [K03553]
BCOR_0679: Holliday junction DNA helicase ruvA [K03550]
BCOR_0678: Holliday junction DNA helicase RuvB [K03551; EC 5.6.2.4]
BCOR_0680: Crossover junction endodeoxyribonuclease ruvC [K01159; EC 3.1.21.10]
BCOR_0266: ATP-dependent DNA helicase RecG [K03655; EC 5.6.2.4]
BCOR_0435: 1-(5-phosphoribosyl)-5-[(5-phosphoribosylamino)methylideneamino] imidazole-4-carboxamide isomerase [K02337; EC 2.7.7.7]
BCOR_0038: DNA polymerase III subunit beta [K02338; EC 2.7.7.7]
BCOR_1331: DNA polymerase III, subunits gamma and tau [K02343; EC 2.7.7.7]
BCOR_0604: DNA polymerase III, delta subunit [K02340; EC 2.7.7.7]
BCOR_1312: DNA polymerase III, delta' subunit [K02341; EC 2.7.7.7]
BCOR_0479: DNA polymerase III, epsilon subunit [K02342; EC 2.7.7.7]
BCOR_0948: primosomal protein PriA [K04066; EC 5.6.2.4]
